Organism: Avicennia marina
Source: MapMan bin assignment (PLAZA 5.0)

Genes assigned to this bin (8):
MSTRG.10220, MSTRG.10899, MSTRG.15026, MSTRG.19011, MSTRG.26809, MSTRG.4533, MSTRG.5577, MSTRG.6730

MapMan bin: Solute transport > carrier-mediated transport > CDF superfamily > CaCA family > cation antiporter (CAX)
Identifier: 24.2.9.1.1
Parent bin: Solute transport > carrier-mediated transport > CDF superfamily > CaCA family
